Pathway: RNA degradation - Manduca sexta (tobacco hornworm)
KEGG pathway msex03018
Organism: Manduca sexta (tobacco hornworm) (Eukaryotes > Animals > Insects > Lepidoptera)
Genes are placed on KEGG's reference pathway by orthology. The organism may not use every step.
Class: Genetic Information Processing > Folding, sorting and degradation

The correct processing, quality control and turnover of cellular RNA molecules are critical to many aspects in the expression of genetic information. In eukaryotes, two major pathways of mRNA decay exist and both pathways are initiated by poly(A) shortening of the mRNA. In the 5' to 3' pathway, this is followed by decapping which then permits the 5' to 3' exonucleolytic degradation of transcripts. In the 3' to 5' pathway, the exosome, a large multisubunit complex, plays a key role. The exosome exists in archaeal cells, too. In bacteria, endoribonuclease E, a key enzyme involved in RNA decay and processing, organizes a protein complex called degradosome. RNase E or R interacts with the phosphate-dependent exoribonuclease polynucleotide phosphorylase, DEAD-box helicases, and additional factors in the RNA-degrading complex.

Interactions and regulation (reference wiring, genes placed by orthology)
* PAN2 binds PAN3.
* Pabp binds Tob.
* Pabp activates PAN3 by binding.
* Pabp activates 119188547 [CNOT7_8] group (119188547 [CNOT7_8], 115455194 [CNOT7_8], 115455226 [CNOT7_8], 119191433 [CNOT7_8]).

Genes
* 115452897: m7GpppX diphosphatase [K12584; EC 3.6.1.59]
* Dcps (119188988): m7GpppX diphosphatase-like [K12584; EC 3.6.1.59]
* Csl4 (115444257): exosome complex component CSL4 [K07573]
* Rrp4 (115452049): exosome complex component RRP4 [K03679]
* Rrp40 (115446553): exosome complex component RRP40 [K03681]
* 115454322: exosome complex component RRP43 [K12586]
* 115452807: exosome complex component MTR3 isoform X1 [K12587]
* Rrp42 (115441677): exosome complex component RRP42 [K12589]
* Ski6 (115453212): exosome complex component RRP41 [K11600]
* Rrp46 (115449250): exosome complex component RRP46 [K12590]
* 119192152: exosome complex component RRP45-like [K03678]
* 115446653: LOW QUALITY PROTEIN: exosome complex component RRP45 [K03678]
* Dis3 (115446893): exosome complex exonuclease RRP44 [K12585; EC 3.1.13.-]
* Rrp6 (115448909): exosome component 10 isoform X1 [K12591; EC 3.1.13.-]
* 115450782: nuclear nucleic acid-binding protein C1D [K12592]
* Mpp6 (115446015): M-phase phosphoprotein 6 [K12593]
* 115450230: non-canonical poly(A) RNA polymerase protein Trf4-1 [K03514; EC 2.7.7.19]
* Mtr4 (119190600): LOW QUALITY PROTEIN: exosome RNA helicase MTR4-like [K12598; EC 5.6.2.6]
* 115443736: LOW QUALITY PROTEIN: exosome RNA helicase MTR4 [K12598; EC 5.6.2.6]
* 115445009: LOW QUALITY PROTEIN: helicase SKI2W [K12599; EC 5.6.2.6]
* 115442752: WD repeat-containing protein 61 [K12602]
* 115442756: WD repeat-containing protein 61 [K12602]
* twin (115440140): CCR4-NOT transcription complex subunit 6 isoform X1 [K12603; EC 3.1.13.4]
* Not1 (115455773): CCR4-NOT transcription complex subunit 1 isoform X1 [K12604]
* Rga (115448239): CCR4-NOT transcription complex subunit 2 isoform X1 [K12605]
* Not3 (115452650): CCR4-NOT transcription complex subunit 3 isoform X1 [K12580]
* Cnot4 (115443814): putative uncharacterized protein DDB_G0293878 isoform X2 [K10643; EC 2.3.2.27]
* 119188547: CCR4-NOT transcription complex subunit 7-like [K12581]
* 115455194: LOW QUALITY PROTEIN: CCR4-NOT transcription complex subunit 7 [K12581]
* 115455226: LOW QUALITY PROTEIN: CCR4-NOT transcription complex subunit 7 [K12581]
* 119191433: CCR4-NOT transcription complex subunit 7-like [K12581]
* 119193389: CCR4-NOT transcription complex subunit 9-like [K12606]
* Rcd-1 (119193397): CCR4-NOT transcription complex subunit 9-like [K12606]
* Not10 (115446828): CCR4-NOT transcription complex subunit 10 [K12607]
* Rhau (115455854): ATP-dependent DNA/RNA helicase DHX36 [K14442; EC 5.6.2.6]
* 115442357: pre-piRNA 3'-exonuclease trimmer isoform X1 [K01148; EC 3.1.13.4]
* Parn (115446481): poly(A)-specific ribonuclease PARN isoform X1 [K01148; EC 3.1.13.4]
* Tob (115453778): protein Tob1 [K14443]
* Pabp (115455635): polyadenylate-binding protein 1-A [K13126]
* PAN2 (115456207): PAN2-PAN3 deadenylation complex catalytic subunit PAN2 isoform X1 [K12571; EC 3.1.13.4]
* PAN3 (115455767): PAN2-PAN3 deadenylation complex subunit PAN3 isoform X1 [K12572]
* DCP1 (115447491): mRNA-decapping enzyme 1B isoform X1 [K12611; EC 3.-.-.-]
* DCP2 (115444805): m7GpppN-mRNA hydrolase [K12613; EC 3.6.1.62]
* me31B (115451674): ATP-dependent RNA helicase me31b [K12614; EC 5.6.2.7]
* Edc3 (115446210): enhancer of mRNA-decapping protein 3 [K12615]
* Ge-1 (115445323): enhancer of mRNA-decapping protein 4 isoform X1 [K12616]
* Patr-1 (115446370): uncharacterized protein LOC115446370 [K12617]
* pcm (115450479): 5'-3' exoribonuclease 1 [K12618; EC 3.1.13.-]
* Rat1 (115449289): 5'-3' exoribonuclease 2 homolog [K12619; EC 3.1.13.-]
* LSm1 (115440736): U6 snRNA-associated Sm-like protein LSm1 [K12620]
* 115456196: U6 snRNA-associated Sm-like protein LSm2 [K12621]
* LSm3 (115440202): U6 snRNA-associated Sm-like protein LSm3 [K12622]
* 115453720: U6 snRNA-associated Sm-like protein LSm4 [K12623]
* 115446328: U6 snRNA-associated Sm-like protein LSm5 [K12624]
* 115455926: U6 snRNA-associated Sm-like protein LSm6 [K12625]
* LSm7 (115440224): U6 snRNA-associated Sm-like protein LSm7 [K12626]
* 115444287: U6 snRNA-associated Sm-like protein LSm8 [K12627]
* 115444858: enolase isoform X2 [K01689; EC 4.2.1.11]
* Eno (115445195): enolase [K01689; EC 4.2.1.11]
* PNPase (115450103): polyribonucleotide nucleotidyltransferase 1, mitochondrial [K00962; EC 2.7.7.8]
* Pfk (115447774): ATP-dependent 6-phosphofructokinase isoform X1 [K00850; EC 2.7.1.11]
* Hsc70-5 (115449305): heat shock 70 kDa protein cognate 5 [K04043]
* Hsp60A (115452155): heat shock protein 60A [K04077; EC 5.6.1.7]
* 115443450: 63 kDa chaperonin, mitochondrial-like [K04077; EC 5.6.1.7]
